# Glutathione metabolism - Planococcus sp. Y42
KEGG pathway pmar00480
Organism: Planococcus sp. Y42 (Prokaryotes > Bacteria > Bacilli > Planococcus)
Derived from the reference map by orthology, which does not show that the pathway is active here.
Class: Metabolism > Metabolism of other amino acids

[Reactions]
  5-Oxoproline => L-Glutamate. ATP + 5-Oxoproline + 2 H2O <=> ADP + Orthophosphate + L-Glutamate (R00251, EC 3.5.2.9). Catalysed by 5-oxoprolinase (ATP-hydrolysing) subunit A: B0X71_16375.
  NADPH + Glutathione disulfide => NADP+ + Glutathione. 2 Glutathione + NADP+ <=> Glutathione disulfide + NADPH + H+ (R00115, EC 1.8.1.7). Catalysed by glutathione reductase (NADPH): B0X71_19740, B0X71_08875.
  Glutathione => Glutathione disulfide. Hydrogen peroxide + 2 Glutathione <=> Glutathione disulfide + 2 H2O (R00274, EC 1.11.1.9). Catalysed by glutathione peroxidase: B0X71_00050.
  Glutathione => Cys-Gly + L-Glutamate. Glutathione + H2O <=> Cys-Gly + L-Glutamate (R00494, EC 3.4.19.13). Catalysed by gamma-glutamyltranspeptidase / glutathione hydrolase: B0X71_03895, B0X71_13415, B0X71_18200, B0X71_15805, B0X71_20180.
  Cys-Gly => Glycine + L-Cysteine. Cys-Gly + H2O <=> L-Cysteine + Glycine (R00899, EC 3.4.11.1). Catalysed by leucyl aminopeptidase: B0X71_06115.
  Glutathione + L-Amino acid => (5-L-Glutamyl)-L-amino acid + Cys-Gly. Glutathione + L-Amino acid <=> Cys-Gly + (5-L-Glutamyl)-L-amino acid (R01262, EC 2.3.2.2). Catalysed by gamma-glutamyltranspeptidase / glutathione hydrolase: B0X71_03895, B0X71_13415, B0X71_18200, B0X71_15805, B0X71_20180.
  R-S-Glutathione => R-S-Cysteinylglycine + L-Glutamate. R-S-Glutathione + H2O <=> R-S-Cysteinylglycine + L-Glutamate (R03916, EC 2.3.2.2). Catalysed by gamma-glutamyltranspeptidase / glutathione hydrolase: B0X71_03895, B0X71_13415, B0X71_18200, B0X71_15805, B0X71_20180.
  R-S-Cysteinylglycine => S-Substituted L-cysteine + Glycine. R-S-Cysteinylglycine + H2O <=> S-Substituted L-cysteine + Glycine (R04951, EC 3.4.11.1). Catalysed by leucyl aminopeptidase: B0X71_06115.
  NADP+ => NADPH. Isocitrate + NADP+ <=> 2-Oxoglutarate + CO2 + NADPH + H+ (R00267, EC 1.1.1.42). Catalysed by isocitrate dehydrogenase: B0X71_06765.
  NADP+ => NADPH. 6-Phospho-D-gluconate + NADP+ <=> D-Ribulose 5-phosphate + CO2 + NADPH + H+ (R01528, EC 1.1.1.44). Catalysed by 6-phosphogluconate dehydrogenase: B0X71_07335.
  Putrescine => Spermidine. S-Adenosylmethioninamine + Putrescine <=> 5'-Methylthioadenosine + Spermidine (R01920, EC 2.5.1.16). Catalysed by spermidine synthase: B0X71_15265, B0X71_01965.
  Cadaverine => Aminopropylcadaverine. S-Adenosylmethioninamine + Cadaverine <=> 5'-Methylthioadenosine + Aminopropylcadaverine (R08359, EC 2.5.1.16). Catalysed by spermidine synthase: B0X71_15265, B0X71_01965.
